Organism: Ferrimonas balearica DSM 9799. Proteins placed by automatic annotation (unreviewed entries).

Sub-pathway: S-methyl-5-thio-alpha-D-ribose 1-phosphate from S-methyl-5'-thioadenosine (hydrolase route)
Step 1 of 2: adenosylhomocysteine nucleosidase (EC 3.2.2.9); methylthioadenosine nucleosidase (EC 3.2.2.16). Genes: mtnN (Fbal_0650, E1SR97)
  S-methyl-5'-thioadenosine + H2O = 5-(methylsulfanyl)-D-ribose + adenine [RHEA:13617]
  5'-deoxyadenosine + H2O = 5-deoxy-D-ribose + adenine [RHEA:29859]
  S-adenosyl-L-homocysteine + H2O = S-(5-deoxy-D-ribos-5-yl)-L-homocysteine + adenine [RHEA:17805]

Sub-pathway: L-methionine from S-methyl-5-thio-alpha-D-ribose 1-phosphate
Step 3 of 6: acireductone synthase (EC 3.1.3.77). Genes: mtnC (Fbal_3776, E1SR39)
  5-methylsulfanyl-2,3-dioxopentyl phosphate + H2O = 1,2-dihydroxy-5-(methylsulfanyl)pent-1-en-3-one + phosphate [RHEA:21700]

Pathway: L-methionine biosynthesis via salvage pathway (amino-acid biosynthesis) in Ferrimonas balearica DSM 9799.
